Pathway: Aminobenzoate degradation - Lentibacillus amyloliquefaciens
KEGG pathway lao00627
Organism: Lentibacillus amyloliquefaciens (Prokaryotes > Bacteria > Bacilli > Lentibacillus)
The steps and any description are KEGG's general ones. This genome's genes are matched to them by orthology.
Class: Metabolism > Xenobiotics biodegradation and metabolism

## Reactions
Benzoyl phosphate => Benzoate. Benzoyl phosphate + H2O <=> Benzoate + Orthophosphate (R01421, EC 3.6.1.7). Catalysed by acylphosphatase: AOX59_04385.
Benzamide => Benzoate. Benzamide + H2O <=> Benzoate + Ammonia (R05590, EC 3.5.1.4). Catalysed by amidase: AOX59_11020.
